Pyruvate fermentation to lactate in Spiroplasma alleghenense

Class: Fermentation. Proteins placed by automatic annotation (unreviewed entries).

Sub-pathway: (S)-lactate from pyruvate
Step 1 of 1: L-lactate dehydrogenase (EC 1.1.1.27). Genes: ldh (SALLE_v1c05290, A0A345Z3M4)
  (S)-lactate + NAD(+) = pyruvate + NADH + H(+) [RHEA:23444]
